# Ether lipid metabolism - Phodopus roborovskii (desert hamster)
KEGG pathway prob00565
Organism: Phodopus roborovskii (desert hamster) (Eukaryotes > Animals > Mammals > Rodents)
Genes are placed on KEGG's reference pathway by orthology. The organism may not use every step.
Class: Metabolism > Lipid metabolism

## Sulfoglycolipids biosynthesis, ceramide/1-alkyl-2-acylglycerol => sulfatide/seminolipid (module M00067, complete in this genome)
(1) N-Acylsphingosine => Galactosylceramide. UDP-alpha-D-galactose + N-Acylsphingosine <=> UDP + Galactosylceramide (R01500, EC 2.4.1.47). Catalysed by ceramide galactosyltransferase: Ugt8 (127223058).
(2) Galactosylceramide => Sulfatide. 3'-Phosphoadenylyl sulfate + Galactosylceramide <=> Adenosine 3',5'-bisphosphate + Sulfatide (R04017, EC 2.8.2.11). Catalysed by galactosylceramide sulfotransferase: Gal3st1 (127233764).
(3) New starting compound: 1-Alkyl-2-acylglycerol => Galactosyl-1-alkyl-2-acylglycerol. 1-Alkyl-2-acylglycerol + UDP-alpha-D-galactose <=> Galactosyl-1-alkyl-2-acylglycerol + UDP (R10804, EC 2.4.1.47). Catalysed by ceramide galactosyltransferase: Ugt8.
(4) Galactosyl-1-alkyl-2-acylglycerol => Seminolipid. 3'-Phosphoadenylyl sulfate + Galactosyl-1-alkyl-2-acylglycerol <=> Adenosine 3',5'-bisphosphate + Seminolipid (R10805, EC 2.8.2.11). Catalysed by galactosylceramide sulfotransferase: Gal3st1.

## Further reactions
1-(1-Alkenyl)-sn-glycero-3-phosphocholine => sn-Glycero-3-phosphocholine. 1-(1-Alkenyl)-sn-glycero-3-phosphocholine + H2O <=> Aldehyde + sn-Glycero-3-phosphocholine (R02745, EC 3.3.2.2). Catalysed by alkenylglycerophosphocholine hydrolase: Tmem86a (127213878), Tmem86b (127238424).
sn-Glycero-3-phosphoethanolamine => 1-(1-Alkenyl)-sn-glycero-3-phosphoethanolamine. 1-(1-Alkenyl)-sn-glycero-3-phosphoethanolamine + H2O <=> Aldehyde + sn-Glycero-3-phosphoethanolamine (R03415, EC 3.3.2.2). Catalysed by alkenylglycerophosphocholine hydrolase: Tmem86a, Tmem86b.
1-(1-Alkenyl)-sn-glycero-3-phosphoethanolamine => O-1-Alk-1-enyl-2-acyl-sn-glycero-3-phosphoethanolamine. Acyl-CoA + 1-(1-Alkenyl)-sn-glycero-3-phosphoethanolamine <=> CoA + O-1-Alk-1-enyl-2-acyl-sn-glycero-3-phosphoethanolamine (R04413, EC 2.3.1.121). Catalysed by lysophospholipid acyltransferase: Lpcat4 (127221784).
O-1-Alk-1-enyl-2-acyl-sn-glycero-3-phosphoethanolamine => 1-(1-Alkenyl)-sn-glycero-3-phosphoethanolamine. O-1-Alk-1-enyl-2-acyl-sn-glycero-3-phosphoethanolamine + H2O <=> 1-(1-Alkenyl)-sn-glycero-3-phosphoethanolamine + Carboxylate (R07379, EC 3.1.1.4). Catalysed by secretory phospholipase A2: Pla2g2c (127213226), Pla2g2f (127213311), Pla2g5 (127213312), 127213314, Pla2g2d (127213315), Pla2g2a (127213321), Pla2g2e (127213323), 127215899, 127215992, Pla2g10 (127219694), Pla2g12a (127223039), Pla2g12b (127223992), Pla2g3 (127233673); phospholipase B1, membrane-associated: Plb1 (127220108); cytosolic phospholipase A2: Pla2g4f (127221598), Pla2g4d (127221599), Pla2g4e (127221600), Pla2g4b (127221603), Pla2g4a (127223392); calcium-independent phospholipase A2: Pla2g6 (127225776); HRAS-like suppressor 3: 127228794.
1-(1-Alkenyl)-sn-glycero-3-phosphoethanolamine => 1-(1-Alkenyl)-sn-glycerol. 1-(1-Alkenyl)-sn-glycero-3-phosphoethanolamine + H2O <=> 1-(1-Alkenyl)-sn-glycerol + Ethanolamine phosphate (R07380, EC 3.1.4.-). Catalysed by ectonucleotide pyrophosphatase/phosphodiesterase family member 6: Enpp6 (127220551).
1-(1-Alkenyl)-sn-glycero-3-phosphoethanolamine => 1-(1-Alkenyl)-sn-glycero-3-phosphate. 1-(1-Alkenyl)-sn-glycero-3-phosphoethanolamine + H2O <=> 1-(1-Alkenyl)-sn-glycero-3-phosphate + Ethanolamine (R07388, EC 3.1.4.39). Catalysed by ectonucleotide pyrophosphatase/phosphodiesterase family member 2: Enpp2 (127235408); lysophospholipase D: Gdpd1 (127224796), Gdpd3 (127228341).
O-1-Alk-1-enyl-2-acyl-sn-glycero-3-phosphoethanolamine <=> 1-Alkenyl-2-acylglycerol. O-1-Alk-1-enyl-2-acyl-sn-glycero-3-phosphoethanolamine + CMP <=> 1-Alkenyl-2-acylglycerol + CDP-ethanolamine (R07384, EC 2.7.8.1). Catalysed by ethanolaminephosphotransferase: Selenoi (127220062); choline/ethanolamine phosphotransferase: Cept1 (127232856).
O-1-Alk-1-enyl-2-acyl-sn-glycero-3-phosphoethanolamine => 2-Acyl-1-(1-alkenyl)-sn-glycero-3-phosphate. O-1-Alk-1-enyl-2-acyl-sn-glycero-3-phosphoethanolamine + H2O <=> 2-Acyl-1-(1-alkenyl)-sn-glycero-3-phosphate + Ethanolamine (R07385, EC 3.1.4.4). Catalysed by phospholipase D1/2: Pld2 (127219002), Pld1 (127223360); phospholipase D3/4: Pld4 (127231190), Pld3 (127238394).
1-Alkyl-2-acetyl-sn-glycerol => 2-Acetyl-1-alkyl-sn-glycero-3-phosphocholine. CDP-choline + 1-Alkyl-2-acetyl-sn-glycerol <=> CMP + 2-Acetyl-1-alkyl-sn-glycero-3-phosphocholine (R04321, EC 2.7.8.2). Catalysed by diacylglycerol cholinephosphotransferase: Chpt1 (127237922); choline/ethanolamine phosphotransferase: Cept1.
2-Acetyl-1-alkyl-sn-glycero-3-phosphocholine => 1-Organyl-2-lyso-sn-glycero-3-phosphocholine. 2-Acetyl-1-alkyl-sn-glycero-3-phosphocholine + H2O <=> 1-Organyl-2-lyso-sn-glycero-3-phosphocholine + Acetate (R04452, EC 3.1.1.47). Catalysed by platelet-activating factor acetylhydrolase: Pafah2 (127213363), Pla2g7 (127236662); platelet-activating factor acetylhydrolase IB subunit alpha: Pafah1b1 (127218924); platelet-activating factor acetylhydrolase IB subunit beta/gamma: Pafah1b2 (127231656), Pafah1b3 (127238785).
1-Organyl-2-lyso-sn-glycero-3-phosphocholine => 2-Acetyl-1-alkyl-sn-glycero-3-phosphocholine. Acetyl-CoA + 1-Organyl-2-lyso-sn-glycero-3-phosphocholine <=> CoA + 2-Acetyl-1-alkyl-sn-glycero-3-phosphocholine (R03437, EC 2.3.1.67). Catalysed by lysophosphatidylcholine acyltransferase / lyso-PAF acetyltransferase: Lpcat1 (127220859), 127227110, Lpcat2 (127230006), 127232279; lysophospholipid acyltransferase: Lpcat4.
1-Organyl-2-lyso-sn-glycero-3-phosphocholine => 1-Radyl-2-acyl-sn-glycero-3-phosphocholine. Acyl-CoA + 1-Organyl-2-lyso-sn-glycero-3-phosphocholine <=> CoA + 1-Radyl-2-acyl-sn-glycero-3-phosphocholine (R03438, EC 2.3.1.23). Catalysed by lysophosphatidylcholine acyltransferase / lyso-PAF acetyltransferase: Lpcat1, 127227110, Lpcat2, 127232279.
1-Radyl-2-acyl-sn-glycero-3-phosphocholine => 1-Organyl-2-lyso-sn-glycero-3-phosphocholine. 1-Radyl-2-acyl-sn-glycero-3-phosphocholine + H2O <=> 1-Organyl-2-lyso-sn-glycero-3-phosphocholine + Carboxylate (R07387, EC 3.1.1.4). Catalysed by secretory phospholipase A2: Pla2g2c, Pla2g2f, Pla2g5, 127213314, Pla2g2d, Pla2g2a, Pla2g2e, 127215899, 127215992, Pla2g10, Pla2g12a, Pla2g12b, Pla2g3; phospholipase B1, membrane-associated: Plb1; cytosolic phospholipase A2: Pla2g4f, Pla2g4d, Pla2g4e, Pla2g4b, Pla2g4a; calcium-independent phospholipase A2: Pla2g6; HRAS-like suppressor 3: 127228794.
2-Acyl-1-alkyl-sn-glycero-3-phosphate => 1-Alkyl-2-acylglycerol. 2-Acyl-1-alkyl-sn-glycero-3-phosphate + H2O <=> 1-Alkyl-2-acylglycerol + Orthophosphate (R04162, EC 3.1.3.4). Catalysed by phospholipid phosphatase: Plpp2 (127216686), Plpp1 (127221157), Plpp3 (127224998).
1-Alkyl-2-acylglycerol => 1-Alkyl-2-acylglycerophosphoethanolamine. CDP-ethanolamine + 1-Alkyl-2-acylglycerol <=> CMP + 1-Alkyl-2-acylglycerophosphoethanolamine (R06364, EC 2.7.8.1). Catalysed by ethanolaminephosphotransferase: Selenoi; choline/ethanolamine phosphotransferase: Cept1.
1-Alkyl-2-acylglycerophosphoethanolamine => O-1-Alk-1-enyl-2-acyl-sn-glycero-3-phosphoethanolamine. 1-Alkyl-2-acylglycerophosphoethanolamine + 2 Ferrocytochrome b5 + Oxygen + 2 H+ <=> O-1-Alk-1-enyl-2-acyl-sn-glycero-3-phosphoethanolamine + 2 Ferricytochrome b5 + 2 H2O (R04571, EC 1.14.19.77). Catalysed by plasmanylethanolamine desaturase: Peds1 (127223357).
1-Alkyl-2-acylglycerol => 1-Radyl-2-acyl-sn-glycero-3-phosphocholine. 1-Alkyl-2-acylglycerol + CDP-choline <=> 1-Radyl-2-acyl-sn-glycero-3-phosphocholine + CMP (R07389, EC 2.7.8.2). Catalysed by diacylglycerol cholinephosphotransferase: Chpt1; choline/ethanolamine phosphotransferase: Cept1.
Acylglycerone phosphate => O-Alkylglycerone phosphate. Acylglycerone phosphate + Long-chain alcohol <=> O-Alkylglycerone phosphate + Long-chain acid anion (R04311, EC 2.5.1.26). Catalysed by alkyldihydroxyacetonephosphate synthase: Agps (127222387).

## Modules complete in this genome
Sulfoglycolipids biosynthesis, ceramide/1-alkyl-2-acylglycerol => sulfatide/seminolipid (M00067)
